GDP-mannose metabolism

Organism: Eragrostis tef
Source: Plant Reactome R-ETE-1119628

Inferred computationally, by protein orthology, from the curated rice pathway; names of forms and residue numbers follow that pathway's proteins.

Part of: Carbohydrate metabolism

Steps in order:

1. Mannokinase
Reaction: Man + ATP => Man6P + ADP
Compartment: cytosol
Catalysed by: Mannokinase, mannokinase activity (EC 2.7.1.7)
Where:
  Man = D-mannopyranose
  Man6P = D-mannopyranose 6-phosphate(2-)
  Mannokinase = any of Homologues of hexokinase 3 (LOC_OS01G71320), Homologues of HXK10
  Homologues of hexokinase 3 (LOC_OS01G71320) = any of Et_3A_025860, Et_3B_030224
  Homologues of HXK10 = any of Et_9B_064239, Et_9A_061648
Next: step 3, step 2
Leads on, in another pathway, to: mannose-6-phosphate->fructose-6-phosphate (in Mannose degradation)

2. Conversion of F6P to M6P
Reaction: Fru(6)P => Man6P
Compartment: cytosol
Catalysed by: Et_3A_026206, mannose-6-phosphate isomerase activity (EC 5.3.1.8)
Where:
  Fru(6)P = beta-D-fructofuranose 6-phosphate(2-)
Follows, from another pathway: Conversion of G6P to F6P (in Ascorbate biosynthesis)
Next: step 3

3. Conversion of M6P to M1P
Reaction: Man6P => alpha-D-mannose 1-phosphate
Compartment: cytosol
Catalysed by: Homologues of phosphomannomutase, phosphomannomutase activity (EC 5.4.2.8)
Where:
  Homologues of phosphomannomutase = any of Et_7B_054958, Et_7A_052245
Leads on, in another pathway, to: Conversion of M1P to GDP-mannose (in Ascorbate biosynthesis)

Genes (7): Et_3A_025860, Et_3A_026206, Et_3B_030224, Et_7A_052245, Et_7B_054958, Et_9A_061648, Et_9B_064239